RNA degradation - Abyssibius alkaniclasticus
KEGG pathway aalk03018
Organism: Abyssibius alkaniclasticus (Prokaryotes > Bacteria > Alphaproteobacteria > Abyssibius)
Genes are placed on KEGG's reference pathway by orthology. The organism may not use every step.
Only part of this genome's gene assignments is listed here.
Class: Genetic Information Processing > Folding, sorting and degradation

The correct processing, quality control and turnover of cellular RNA molecules are critical to many aspects in the expression of genetic information. In eukaryotes, two major pathways of mRNA decay exist and both pathways are initiated by poly(A) shortening of the mRNA. In the 5' to 3' pathway, this is followed by decapping which then permits the 5' to 3' exonucleolytic degradation of transcripts. In the 3' to 5' pathway, the exosome, a large multisubunit complex, plays a key role. The exosome exists in archaeal cells, too. In bacteria, endoribonuclease E, a key enzyme involved in RNA decay and processing, organizes a protein complex called degradosome. RNase E or R interacts with the phosphate-dependent exoribonuclease polynucleotide phosphorylase, DEAD-box helicases, and additional factors in the RNA-degrading complex.

[Genes]
* pnp (LGT41_0004690): polyribonucleotide nucleotidyltransferase [K00962; EC 2.7.7.8]
* eno (LGT41_0013480): phosphopyruvate hydratase [K01689; EC 4.2.1.11]
* rho (LGT41_0004045): transcription termination factor Rho [K03628]
* recQ (LGT41_0006185): DNA helicase RecQ [K03654; EC 5.6.2.4]
* hfq (LGT41_0012660): host factor-I protein [K03666]
* dnaK (LGT41_0003585): molecular chaperone DnaK [K04043]
* groL (LGT41_0001585): chaperonin GroEL [K04077; EC 5.6.1.7]
* rnr (LGT41_0006325): ribonuclease R [K12573; EC 3.1.13.1]
* LGT41_0013145: ribonuclease J [K12574; EC 3.1.-.-]
* ppk2 (LGT41_0013395): polyphosphate kinase [K22468; EC 2.7.4.34]
